Pathway: Polyketide sugar unit biosynthesis - Xiashengella succiniciproducens
KEGG pathway alkq00523
Organism: Xiashengella succiniciproducens (Prokaryotes > Bacteria > Bacteroidota > Xiashengella)
Genes are placed on KEGG's reference pathway by orthology. The organism may not use every step.
Class: Metabolism > Metabolism of terpenoids and polyketides

dTDP-L-Rha biosynthesis, Glc-1P => dTDP-L-Rha (module M00793, complete in this genome):
1) D-Glucose 1-phosphate => dTDP-glucose. dTTP + D-Glucose 1-phosphate <=> Diphosphate + dTDP-glucose (R02328, EC 2.7.7.24). Catalysed by glucose-1-phosphate thymidylyltransferase: rfbA (M9189_06645).
2) dTDP-glucose => dTDP-4-oxo-6-deoxy-D-glucose. dTDP-glucose <=> dTDP-4-oxo-6-deoxy-D-glucose + H2O (R06513, EC 4.2.1.46). Catalysed by dTDP-glucose 4,6-dehydratase: rfbB (M9189_09110).
3) dTDP-4-oxo-6-deoxy-D-glucose <=> dTDP-4-dehydro-beta-L-rhamnose (R06514, EC 5.1.3.13). Catalysed by dTDP-4-dehydrorhamnose 3,5-epimerase: rfbC (M9189_06640).
4) dTDP-4-dehydro-beta-L-rhamnose => dTDP-L-rhamnose. dTDP-L-rhamnose + NADP+ <=> dTDP-4-dehydro-beta-L-rhamnose + NADPH + H+ (R02777, EC 1.1.1.133). Catalysed by dTDP-4-dehydrorhamnose reductase: rfbD (M9189_06635).

Modules complete in this genome:
dTDP-L-Rha biosynthesis, Glc-1P => dTDP-L-Rha (M00793)
